Pathway: Purine metabolism - Oryza sativa japonica (Japanese rice)
KEGG pathway osa00230
Organism: Oryza sativa japonica (Japanese rice) (Eukaryotes > Plants > Monocots > Grass family)
Genes are placed on KEGG's reference pathway by orthology. The organism may not use every step.
Class: Metabolism > Nucleotide metabolism

De novo purine biosynthesis, PRPP + glutamine => IMP (module M00048, complete in this genome):
1) 5-Phospho-alpha-D-ribose 1-diphosphate + L-Glutamine => 5-Phosphoribosylamine. 5-Phosphoribosylamine + Diphosphate + L-Glutamate <=> L-Glutamine + 5-Phospho-alpha-D-ribose 1-diphosphate + H2O (R01072, EC 2.4.2.14). Catalysed by amidophosphoribosyltransferase: 4324764, 4338879.
2) 5-Phosphoribosylamine => 5'-Phosphoribosylglycinamide. ATP + 5-Phosphoribosylamine + Glycine <=> ADP + Orthophosphate + 5'-Phosphoribosylglycinamide (R04144, EC 6.3.4.13). Catalysed by phosphoribosylamine---glycine ligase: 4344854, 4351721.
3) 5'-Phosphoribosylglycinamide => 5'-Phosphoribosyl-N-formylglycinamide. 10-Formyltetrahydrofolate + 5'-Phosphoribosylglycinamide <=> Tetrahydrofolate + 5'-Phosphoribosyl-N-formylglycinamide (R04325, EC 2.1.2.2). Catalysed by phosphoribosylglycinamide formyltransferase: 112939360, 4345953.
4) 5'-Phosphoribosyl-N-formylglycinamide => 2-(Formamido)-N1-(5'-phosphoribosyl)acetamidine. ATP + 5'-Phosphoribosyl-N-formylglycinamide + L-Glutamine + H2O <=> ADP + Orthophosphate + 2-(Formamido)-N1-(5'-phosphoribosyl)acetamidine + L-Glutamate (R04463, EC 6.3.5.3). Catalysed by phosphoribosylformylglycinamidine synthase: 107277292, 4324899.
5) 2-(Formamido)-N1-(5'-phosphoribosyl)acetamidine => Aminoimidazole ribotide. ATP + 2-(Formamido)-N1-(5'-phosphoribosyl)acetamidine <=> ADP + Orthophosphate + Aminoimidazole ribotide (R04208, EC 6.3.3.1). Catalysed by phosphoribosylformylglycinamidine cyclo-ligase: 4334671.
6) Aminoimidazole ribotide => 5-Carboxyamino-1-(5-phospho-D-ribosyl)imidazole. Reaction R07404. No gene is listed for this step.
7) 5-Carboxyamino-1-(5-phospho-D-ribosyl)imidazole <=> 1-(5-Phospho-D-ribosyl)-5-amino-4-imidazolecarboxylate. Reaction R07405. No gene is listed for this step.
* Alternative to steps 6-7: Aminoimidazole ribotide <=> 1-(5-Phospho-D-ribosyl)-5-amino-4-imidazolecarboxylate. 1-(5-Phospho-D-ribosyl)-5-amino-4-imidazolecarboxylate <=> Aminoimidazole ribotide + CO2 (R04209, EC 4.1.1.21). Catalysed by phosphoribosylaminoimidazole carboxylase: 4327345.
8) 1-(5-Phospho-D-ribosyl)-5-amino-4-imidazolecarboxylate <=> 1-(5'-Phosphoribosyl)-5-amino-4-(N-succinocarboxamide)-imidazole. ATP + 1-(5-Phospho-D-ribosyl)-5-amino-4-imidazolecarboxylate + L-Aspartate <=> ADP + Orthophosphate + 1-(5'-Phosphoribosyl)-5-amino-4-(N-succinocarboxamide)-imidazole (R04591, EC 6.3.2.6). Catalysed by phosphoribosylaminoimidazole-succinocarboxamide synthase: 4347318.
9) 1-(5'-Phosphoribosyl)-5-amino-4-(N-succinocarboxamide)-imidazole <=> 1-(5'-Phosphoribosyl)-5-amino-4-imidazolecarboxamide. 1-(5'-Phosphoribosyl)-5-amino-4-(N-succinocarboxamide)-imidazole <=> Fumarate + 1-(5'-Phosphoribosyl)-5-amino-4-imidazolecarboxamide (R04559, EC 4.3.2.2). Catalysed by adenylosuccinate lyase: 4332642.
10) 1-(5'-Phosphoribosyl)-5-amino-4-imidazolecarboxamide => 1-(5'-Phosphoribosyl)-5-formamido-4-imidazolecarboxamide. 10-Formyltetrahydrofolate + 1-(5'-Phosphoribosyl)-5-amino-4-imidazolecarboxamide <=> Tetrahydrofolate + 1-(5'-Phosphoribosyl)-5-formamido-4-imidazolecarboxamide (R04560, EC 2.1.2.3). Catalysed by phosphoribosylaminoimidazolecarboxamide formyltransferase / IMP cyclohydrolase: 4344931.
11) 1-(5'-Phosphoribosyl)-5-formamido-4-imidazolecarboxamide <=> IMP. IMP + H2O <=> 1-(5'-Phosphoribosyl)-5-formamido-4-imidazolecarboxamide (R01127, EC 3.5.4.10). Catalysed by phosphoribosylaminoimidazolecarboxamide formyltransferase / IMP cyclohydrolase: 4344931.

Guanine ribonucleotide biosynthesis, IMP => GDP,GTP (module M00050, complete in this genome):
1) IMP => Xanthosine 5'-phosphate. IMP + NAD+ + H2O <=> Xanthosine 5'-phosphate + NADH + H+ (R01130, EC 1.1.1.205). Catalysed by IMP dehydrogenase: 4334308.
2) Xanthosine 5'-phosphate => GMP. ATP + Xanthosine 5'-phosphate + Ammonia <=> AMP + Diphosphate + GMP (R01230, EC 6.3.5.2). Catalysed by GMP synthase (glutamine-hydrolysing): 4345281. Alternatively: ATP + Xanthosine 5'-phosphate + L-Glutamine + H2O <=> AMP + Diphosphate + GMP + L-Glutamate (R01231, EC 6.3.5.2). Catalysed by GMP synthase (glutamine-hydrolysing): 4345281.
3) GMP <=> GDP. ATP + GMP <=> ADP + GDP (R00332, EC 2.7.4.8). Catalysed by guanylate kinase: mGmk (4332674), GK1 (4352344).
4) GDP <=> GTP. ATP + GDP <=> ADP + GTP (R00330, EC 2.7.4.6). Catalysed by nucleoside-diphosphate kinase: 4339815, NDKR (4343275), 4349403, 4352460.

Adenine ribonucleotide biosynthesis, IMP => ADP,ATP (module M00049, complete in this genome):
1) IMP => N6-(1,2-Dicarboxyethyl)-AMP. GTP + IMP + L-Aspartate <=> GDP + Orthophosphate + N6-(1,2-Dicarboxyethyl)-AMP (R01135, EC 6.3.4.4). Catalysed by adenylosuccinate synthase: OsJ_09613 (4331792), OsJ_12227 (4333815).
2) N6-(1,2-Dicarboxyethyl)-AMP => AMP. N6-(1,2-Dicarboxyethyl)-AMP <=> Fumarate + AMP (R01083, EC 4.3.2.2). Catalysed by adenylosuccinate lyase: 4332642.
3) AMP <=> ADP. ATP + AMP <=> 2 ADP (R00127, EC 2.7.4.3). Catalysed by adenylate kinase: 4331502, 4337358, 4344470, OsJ_25843 (4344534), 4345177, ADK-B (4350358), ADK-A (4351850); adenylate kinase: 4343011.
4) ADP <=> ATP. ATP + NDP <=> ADP + Nucleoside triphosphate (R00331, EC 2.7.4.6). Catalysed by nucleoside-diphosphate kinase: 4339815, NDKR, 4349403, 4352460.

Deoxyribonucleotide biosynthesis, ADP/GDP/CDP/UDP => dATP/dGTP/dCTP/dUTP (module M00053, complete in this genome):
1) ADP => dADP. dADP + Thioredoxin disulfide + H2O <=> Thioredoxin + ADP (R02017, EC 1.17.4.1). Catalysed by ribonucleoside-diphosphate reductase subunit M1: 4331059, 4340258; ribonucleoside-diphosphate reductase subunit M2: 4339981, 9266846.
2) dADP <=> dATP. ATP + dADP <=> ADP + dATP (R01137, EC 2.7.4.6). Catalysed by nucleoside-diphosphate kinase: 4339815, NDKR, 4349403, 4352460.
3) New starting compound: GDP => dGDP. dGDP + Thioredoxin disulfide + H2O <=> GDP + Thioredoxin (R02019, EC 1.17.4.1). Catalysed by ribonucleoside-diphosphate reductase subunit M1: 4331059, 4340258; ribonucleoside-diphosphate reductase subunit M2: 4339981, 9266846.
4) dGDP <=> dGTP. ATP + dGDP <=> ADP + dGTP (R01857, EC 2.7.4.6). Catalysed by nucleoside-diphosphate kinase: 4339815, NDKR, 4349403, 4352460.
5) New starting compound: CDP => dCDP. dCDP + Thioredoxin disulfide + H2O <=> Thioredoxin + CDP (R02024, EC 1.17.4.1). Catalysed by ribonucleoside-diphosphate reductase subunit M1: 4331059, 4340258; ribonucleoside-diphosphate reductase subunit M2: 4339981, 9266846.
6) dCDP => dCTP. ATP + dCDP <=> ADP + dCTP (R02326, EC 2.7.4.6). Catalysed by nucleoside-diphosphate kinase: 4339815, NDKR, 4349403, 4352460.
7) New starting compound: UDP => dUDP. dUDP + Thioredoxin disulfide + H2O <=> Thioredoxin + UDP (R02018, EC 1.17.4.1). Catalysed by ribonucleoside-diphosphate reductase subunit M1: 4331059, 4340258; ribonucleoside-diphosphate reductase subunit M2: 4339981, 9266846.
8) dUDP => dUTP. ATP + dUDP <=> ADP + dUTP (R02331, EC 2.7.4.6). Catalysed by nucleoside-diphosphate kinase: 4339815, NDKR, 4349403, 4352460.

Adenine ribonucleotide degradation, AMP => Urate (module M00958, partly present):
1) AMP => IMP. AMP + H2O <=> IMP + Ammonia (R00181, EC 3.5.4.6). Catalysed by AMP deaminase: 4338495, AMPD (4344386).
2) IMP => Inosine. IMP + H2O <=> Inosine + Orthophosphate (R01126, EC 3.1.3.5). Catalysed by 5'/3'-nucleotidase: 4327823, 4342678.
3) From the substrate of step 1: AMP => Adenosine. AMP + H2O <=> Adenosine + Orthophosphate (R00183, EC 3.1.3.5). Catalysed by 5'/3'-nucleotidase: 4327823, 4342678.
4) Adenosine => Inosine. Reaction R01560. No gene is listed for this step.
5) Inosine <=> Hypoxanthine. Reaction R01863. No gene is listed for this step.
6) Hypoxanthine => Xanthine. Hypoxanthine + NAD+ + H2O <=> Xanthine + NADH + H+ (R01768, EC 1.17.1.4). Catalysed by xanthine dehydrogenase/oxidase: OsJ_11360 (4333171). Alternatively: Hypoxanthine + Oxygen + H2O <=> Xanthine + Hydrogen peroxide (R01769, EC 1.17.3.2). Catalysed by xanthine dehydrogenase/oxidase: OsJ_11360.
7) Xanthine => Urate. Xanthine + NAD+ + H2O <=> Urate + NADH + H+ (R02103, EC 1.17.1.4). Catalysed by xanthine dehydrogenase/oxidase: OsJ_11360. Alternatively: Xanthine + H2O + Oxygen <=> Urate + Hydrogen peroxide (R02107, EC 1.17.3.2). Catalysed by xanthine dehydrogenase/oxidase: OsJ_11360.

Purine degradation, xanthine => urea (module M00546, partly present):
1) Xanthine => Urate. Reaction R02103 (OsJ_11360), as in step 7 of module M00958. Alternatively: Reaction R02107 (OsJ_11360), as in step 7 of module M00958.
2) Urate => 5-Hydroxyisourate. Urate + Oxygen + H2O <=> 5-Hydroxyisourate + Hydrogen peroxide (R02106, EC 1.7.3.3). Catalysed by urate oxidase: 4324793.
3) 5-Hydroxyisourate => 5-Hydroxy-2-oxo-4-ureido-2,5-dihydro-1H-imidazole-5-carboxylate. 5-Hydroxyisourate + H2O <=> 5-Hydroxy-2-oxo-4-ureido-2,5-dihydro-1H-imidazole-5-carboxylate (R06601, EC 3.5.2.17). Catalysed by 5-hydroxyisourate hydrolase / 2-oxo-4-hydroxy-4-carboxy-5-ureidoimidazoline decarboxylase: 4333020.
4) 5-Hydroxy-2-oxo-4-ureido-2,5-dihydro-1H-imidazole-5-carboxylate => (S)-Allantoin. 5-Hydroxy-2-oxo-4-ureido-2,5-dihydro-1H-imidazole-5-carboxylate <=> (S)-Allantoin + CO2 (R06604, EC 4.1.1.97). Catalysed by 5-hydroxyisourate hydrolase / 2-oxo-4-hydroxy-4-carboxy-5-ureidoimidazoline decarboxylase: 4333020.
5) (S)-Allantoin <=> Allantoate. (S)-Allantoin + H2O <=> Allantoate (R02425, EC 3.5.2.5). Catalysed by allantoinase: ALN (4337428).
6) Allantoate <=> Urea. Reaction R02422. No gene is listed for this step.

Further reactions:
* GMP => Guanosine. GMP + H2O <=> Guanosine + Orthophosphate (R01227, EC 3.1.3.5). Catalysed by 5'/3'-nucleotidase: 4327823, 4342678.
* D-Ribose 5-phosphate => 5-Phospho-alpha-D-ribose 1-diphosphate. ATP + D-Ribose 5-phosphate <=> AMP + 5-Phospho-alpha-D-ribose 1-diphosphate (R01049, EC 2.7.6.1). Catalysed by ribose-phosphate pyrophosphokinase: 107276220, 4328168, 4341535.
* 1-(5'-Phosphoribosyl)-5-amino-4-imidazolecarboxamide <=> 5-Amino-4-imidazolecarboxyamide. 1-(5'-Phosphoribosyl)-5-amino-4-imidazolecarboxamide + Diphosphate <=> 5-Amino-4-imidazolecarboxyamide + 5-Phospho-alpha-D-ribose 1-diphosphate (R04378, EC 2.4.2.7). Catalysed by adenine phosphoribosyltransferase: 107275550, 4329972, 4336327, 4343246, 4352670.
* Hypoxanthine => IMP. IMP + Diphosphate <=> Hypoxanthine + 5-Phospho-alpha-D-ribose 1-diphosphate (R01132, EC 2.4.2.8). Catalysed by hypoxanthine phosphoribosyltransferase: 107276353.
* dAMP <=> dADP. ATP + dAMP <=> ADP + dADP (R01547, EC 2.7.4.3). Catalysed by adenylate kinase: 4331502, 4337358, 4344470, OsJ_25843, 4345177, ADK-B, ADK-A; adenylate kinase: 4343011.
* dAMP <=> Deoxyadenosine. dAMP + H2O <=> Deoxyadenosine + Orthophosphate (R02088, EC 3.1.3.5, 3.1.3.89). Catalysed by 5'/3'-nucleotidase: 4327823, 4342678; 5'-deoxynucleotidase: 4326555, 4328498.
* Adenine => 8-Hydroxyadenine. Adenine + NAD+ + H2O <=> 8-Hydroxyadenine + NADH + H+ (R12987, EC 1.17.1.4). Catalysed by xanthine dehydrogenase/oxidase: OsJ_11360.
* 8-Hydroxyadenine => 2,8-Dihydroxyadenine. 8-Hydroxyadenine + NAD+ + H2O <=> 2,8-Dihydroxyadenine + NADH + H+ (R12988, EC 1.17.1.4). Catalysed by xanthine dehydrogenase/oxidase: OsJ_11360.
* 8-Hydroxyadenine => 2,8-Dihydroxyadenine. 8-Hydroxyadenine + H2O + Oxygen <=> 2,8-Dihydroxyadenine + Hydrogen peroxide (R12990, EC 1.17.3.2). Catalysed by xanthine dehydrogenase/oxidase: OsJ_11360.
* Adenine => 8-Hydroxyadenine. Adenine + H2O + Oxygen <=> 8-Hydroxyadenine + Hydrogen peroxide (R12989, EC 1.17.3.2). Catalysed by xanthine dehydrogenase/oxidase: OsJ_11360.
* AMP <=> Adenine. AMP + Diphosphate <=> Adenine + 5-Phospho-alpha-D-ribose 1-diphosphate (R00190, EC 2.4.2.7). Catalysed by adenine phosphoribosyltransferase: 107275550, 4329972, 4336327, 4343246, 4352670.
* Adenosine <=> AMP. ATP + Adenosine <=> ADP + AMP (R00185, EC 2.7.1.20). Catalysed by adenosine kinase: 4330032, 4336412.
* Xanthine => Xanthosine 5'-phosphate. Xanthosine 5'-phosphate + Diphosphate <=> Xanthine + 5-Phospho-alpha-D-ribose 1-diphosphate (R02142, EC 2.4.2.8). Catalysed by hypoxanthine phosphoribosyltransferase: 107276353.
* Xanthosine 5'-phosphate => Xanthosine. Xanthosine 5'-phosphate + H2O <=> Xanthosine + Orthophosphate (R02719, EC 3.1.3.5). Catalysed by 5'/3'-nucleotidase: 4327823, 4342678.
* Allantoate => (S)-Ureidoglycine. Allantoate + H2O <=> (S)-Ureidoglycine + Ammonia + CO2 (R02423, EC 3.5.3.9). Catalysed by allantoate deiminase: AAH (4341777).
* (S)-Ureidoglycine => (S)-Ureidoglycolate. (S)-Ureidoglycine + H2O <=> (S)-Ureidoglycolate + Ammonia (R05554, EC 3.5.3.26). Catalysed by (S)-ureidoglycine aminohydrolase: OsJ_24321 (4343286).
* (S)-Ureidoglycolate <=> Ammonia + CO2 + Glyoxylate. (S)-Ureidoglycolate + H2O <=> Glyoxylate + 2 Ammonia + CO2 (R00469, EC 3.5.1.116). Catalysed by ureidoglycolate amidohydrolase: OsJ_36749 (4352706).
* Urea => HCO3- + Ammonia. Urea + 2 H2O <=> HCO3- + 2 Ammonia (R13420, EC 3.5.1.5). Catalysed by urease: OsJ_35660 (107279825).
* ADP => AMP. ADP + H2O <=> AMP + Orthophosphate (R00122, EC 3.6.1.5). Catalysed by apyrase: 4332967, 4345665; apyrase: ADPase (4332721), ADPase (4344315), 4349643, 4349645, 4349647, 4350420, 4350421, ADPase (4351367).
* ATP => ADP. ATP + H2O <=> ADP + Orthophosphate (R00086, EC 3.6.1.5). Catalysed by apyrase: 4332967, 4345665; apyrase: ADPase, 4349643, 4349645, 4349647, 4350420, 4350421.
* ATP => AMP. ATP + H2O <=> AMP + Diphosphate (R00087, EC 3.6.1.9). Catalysed by ectonucleotide pyrophosphatase/phosphodiesterase family member 1/3: 4327327.
* Guanine => GMP. GMP + Diphosphate <=> Guanine + 5-Phospho-alpha-D-ribose 1-diphosphate (R01229, EC 2.4.2.8). Catalysed by hypoxanthine phosphoribosyltransferase: 107276353.
* Guanosine => Xanthosine. Guanosine + H2O <=> Xanthosine + Ammonia (R02145, EC 3.5.4.15). Catalysed by guanosine deaminase: 4334690, 4342824.
* GDP => GMP. GDP + H2O <=> GMP + Orthophosphate (R00328, EC 3.6.1.5). Catalysed by apyrase: 4332967, 4345665; apyrase: ADPase, 4349643, 4349645, 4349647, 4350420, 4350421.
* dGTP => dGMP. dGTP + H2O <=> dGMP + Diphosphate (R01855, EC 3.6.1.-). Catalysed by XTP/dITP diphosphohydrolase: ITPase (4348803).
* dGMP <=> Deoxyguanosine. dGMP + H2O <=> Deoxyguanosine + Orthophosphate (R01968, EC 3.1.3.5, 3.1.3.89). Catalysed by 5'/3'-nucleotidase: 4327823, 4342678; 5'-deoxynucleotidase: 4326555, 4328498.
* dGMP <=> dGDP. ATP + dGMP <=> ADP + dGDP (R02090, EC 2.7.4.8). Catalysed by guanylate kinase: mGmk, GK1.
* N6-Succino-2-amino-2'-deoxyadenylate => dZMP. N6-Succino-2-amino-2'-deoxyadenylate <=> dZMP + Fumarate (R12851, EC 4.3.2.2). Catalysed by adenylosuccinate lyase: 4332642.
* dZMP => dZDP. dZMP + ATP <=> dZDP + ADP (R12852, EC 2.7.4.8). Catalysed by guanylate kinase: mGmk, GK1.
* dZDP => dZTP. dZDP + ATP <=> dZTP + ADP (R12853, EC 2.7.4.6). Catalysed by nucleoside-diphosphate kinase: 4339815, NDKR, 4349403, 4352460.
* GTP => GDP. GTP + H2O <=> GDP + Orthophosphate (R00335, EC 3.6.1.5). Catalysed by apyrase: 4332967, 4345665; apyrase: ADPase, 4349643, 4349645, 4349647, 4350420, 4350421.
* GTP => GMP. GTP + H2O <=> GMP + Diphosphate (R00426, EC 3.6.1.9). Catalysed by ectonucleotide pyrophosphatase/phosphodiesterase family member 1/3: 4327327.
* GTP => Guanosine 3'-diphosphate 5'-triphosphate. ATP + GTP <=> AMP + Guanosine 3'-diphosphate 5'-triphosphate (R00429, EC 2.7.6.5). Catalysed by GTP pyrophosphokinase: Os-RelA1 (4332791), CRSH1 (4337888), CRSH2 (4337890), 4343883, OsJ_27564 (4345756), OsRSH3 (4347182), CRSH3 (9270381).
* GTP => 3',5'-Cyclic GMP. GTP <=> 3',5'-Cyclic GMP + Diphosphate (R00434, EC 4.6.1.2). Catalysed by phytosulfokine receptor 1: 4330050, 4337364; leucine-rich repeat receptor-like protein kinase PEPR: 4345707, 4348139, 9270526; guanylate cyclase: 4338971.
* P1,P3-Bis(5'-adenosyl) triphosphate => ADP. P1,P3-Bis(5'-adenosyl) triphosphate + H2O <=> ADP + AMP (R00187, EC 3.6.1.29). Catalysed by bis(5'-adenosyl)-triphosphatase: 4349630, 4351353, 4351354.
* ITP => IDP. ITP + H2O <=> IDP + Orthophosphate (R00719, EC 3.6.1.5). Catalysed by apyrase: 4332967, 4345665; apyrase: ADPase, 4349643, 4349645, 4349647, 4350420, 4350421.
* IDP <=> ITP. ATP + IDP <=> ADP + ITP (R00722, EC 2.7.4.6). Catalysed by nucleoside-diphosphate kinase: 4339815, NDKR, 4349403, 4352460.
* ITP => IMP. ITP + H2O <=> IMP + Diphosphate (R00720, EC 3.6.1.66). Catalysed by XTP/dITP diphosphohydrolase: ITPase.
* IDP => IMP. IDP + H2O <=> IMP + Orthophosphate (R00961, EC 3.6.1.5). Catalysed by apyrase: 4332967, 4345665; apyrase: ADPase, 4349643, 4349645, 4349647, 4350420, 4350421.
* ADP-ribose => D-Ribose 5-phosphate. ADP-ribose + H2O <=> AMP + D-Ribose 5-phosphate (R01054, EC 3.6.1.13, 3.6.1.53). Catalysed by manganese-dependent ADP-ribose/CDP-alcohol diphosphatase: OsJ_25650 (4344352), 4346295; ADP-ribose/FAD diphosphatase: 4347801; ADP-ribose/NAD+ diphosphatase: 4341595.
* ADP-ribose => alpha-D-Ribose 1-phosphate. ADP-ribose + H2O <=> alpha-D-Ribose 1-phosphate + AMP (R01885, EC 3.6.1.21). Catalysed by ADP-sugar diphosphatase: 4339996.
* alpha-D-Ribose 1-phosphate <=> D-Ribose 5-phosphate (R01057, EC 5.4.2.2). Catalysed by phosphoglucomutase: 4333895, 4348230.
* XTP => Xanthosine 5'-phosphate. XTP + H2O <=> Xanthosine 5'-phosphate + Diphosphate (R02720, EC 3.6.1.66). Catalysed by XTP/dITP diphosphohydrolase: ITPase.
* dIDP <=> dITP. ATP + dIDP <=> ADP + dITP (R03530, EC 2.7.4.6). Catalysed by nucleoside-diphosphate kinase: 4339815, NDKR, 4349403, 4352460.
* dITP => 2'-Deoxyinosine 5'-phosphate. dITP + H2O <=> 2'-Deoxyinosine 5'-phosphate + Diphosphate (R03531, EC 3.6.1.66). Catalysed by XTP/dITP diphosphohydrolase: ITPase.
* 3'-AMP => Adenosine. 3'-AMP + H2O <=> Adenosine + Orthophosphate (R01562, EC 3.1.3.6). Catalysed by 5'/3'-nucleotidase: 4327823, 4342678.
* Guanosine 3'-phosphate => Guanosine. Guanosine 3'-phosphate + H2O <=> Guanosine + Orthophosphate (R02148, EC 3.1.3.6). Catalysed by 5'/3'-nucleotidase: 4327823, 4342678.
* Sulfate => Adenylyl sulfate. ATP + Sulfate <=> Diphosphate + Adenylyl sulfate (R00529, EC 2.7.7.4). Catalysed by 3'-phosphoadenosine 5'-phosphosulfate synthase: 4334073, 4334932.
* Adenylyl sulfate => 3'-Phosphoadenylyl sulfate. ATP + Adenylyl sulfate <=> ADP + 3'-Phosphoadenylyl sulfate (R00509, EC 2.7.1.25). Catalysed by adenylylsulfate kinase: 4343681, 4350977, 9272308; 3'-phosphoadenosine 5'-phosphosulfate synthase: 4334073, 4334932.

Compounds on the reference map, across all species:
ATP; ADP; CO2; Ammonia; AMP; GDP; Glycine; DNA; GTP; RNA; Glyoxylate; 3'-Phosphoadenylyl sulfate; Adenosine 3',5'-bisphosphate; Sulfate; L-Glutamine; ITP; Urea; IDP; D-Ribose 5-phosphate; 5-Phospho-alpha-D-ribose 1-diphosphate; IMP; dATP; GMP; Adenine; Carbamoyl phosphate; dADP; Oxalate; Adenosine; Adenylyl sulfate; Guanine; Hypoxanthine; dGTP; HCO3-; Inosine; ADP-ribose; Deoxyguanosine; dAMP; dGDP; dGMP; Urate; Xanthine; Guanosine; Allantoate; Deoxyadenosine; 3',5'-Cyclic AMP; (S)-Ureidoglycolate; alpha-D-Ribose 1-phosphate; Xanthosine 5'-phosphate; XTP; Oxalureate; 3',5'-Cyclic GMP; Guanosine 3',5'-bis(diphosphate); P1,P4-Bis(5'-adenosyl)tetraphosphate; P1,P4-Bis(5'-guanosyl) tetraphosphate; dIDP; dITP; 3'-AMP; Oxamate; Xanthosine; (S)-Ureidoglycine; (R)(-)-Allantoin; (S)-Allantoin; 2',3'-Cyclic AMP; N-Formiminoglycine; 5-Phosphoribosylamine; Aminoimidazole ribotide; Adenosine tetraphosphate; Inosine 5'-tetraphosphate; N6-(1,2-Dicarboxyethyl)-AMP; 5'-Phosphoribosylglycinamide; 5-Amino-4-imidazolecarboxyamide; 5'-Phosphoribosyl-N-formylglycinamide; P1,P4-Bis(5'-xanthosyl) tetraphosphate; Guanosine 3'-diphosphate 5'-triphosphate; 2-(Formamido)-N1-(5'-phosphoribosyl)acetamidine; 1-(5'-Phosphoribosyl)-5-amino-4-imidazolecarboxamide; 1-(5'-Phosphoribosyl)-5-formamido-4-imidazolecarboxamide; 1-(5-Phospho-D-ribosyl)-5-amino-4-imidazolecarboxylate; 1-(5'-Phosphoribosyl)-5-amino-4-(N-succinocarboxamide)-imidazole; 5-Aminoimidazole; Deoxyinosine; Urate-3-ribonucleoside; 5-Ureido-4-imidazole carboxylate; 5-Amino-4-imidazole carboxylate; Acetyl adenylate; Guanosine 3'-phosphate; 2',3'-Cyclic GMP; Imidazolone; 2'-Deoxyinosine 5'-phosphate; P1,P3-Bis(5'-adenosyl) triphosphate; 5'-Benzoylphosphoadenosine; 5'-Butyrylphosphoinosine; 5-Hydroxyisourate; 5-Hydroxy-2-oxo-4-ureido-2,5-dihydro-1H-imidazole-5-carboxylate; 5-Carboxyamino-1-(5-phospho-D-ribosyl)imidazole; N6-Succino-2-amino-2'-deoxyadenylate; dZMP; dZDP; dZTP; 8-Hydroxyadenine; 2,8-Dihydroxyadenine

Modules complete in this genome:
* De novo purine biosynthesis, PRPP + glutamine => IMP (M00048)
* Adenine ribonucleotide biosynthesis, IMP => ADP,ATP (M00049)
* Guanine ribonucleotide biosynthesis, IMP => GDP,GTP (M00050)
* Deoxyribonucleotide biosynthesis, ADP/GDP/CDP/UDP => dATP/dGTP/dCTP/dUTP (M00053)
* PRPP biosynthesis, ribose-5P => PRPP (M00005)

Related pathways:
* Pentose phosphate pathway; Arginine biosynthesis; Alanine, aspartate and glutamate metabolism; Glycine, serine and threonine metabolism; Histidine metabolism; Glyoxylate and dicarboxylate metabolism; Thiamine metabolism; Riboflavin metabolism; Folate biosynthesis

References:
* Cusa E et al. Genetic analysis of a chromosomal region containing genes required for assimilation of allantoin nitrogen and linked glyoxylate metabolism in Escherichia coli. J Bacteriol 181:7479-84 (1999) doi:10.1128/JB.181.24.7479-7484.1999
* Xi H et al. Purine catabolism in Escherichia coli and function of xanthine dehydrogenase in purine salvage. J Bacteriol 182:5332-41 (2000) doi:10.1128/JB.182.19.5332-5341.2000
